One subsystem of Photobacterium_phosphoreum_S39_bc34__testmultiplegenomes.RAST.fbamodel (TheMEMOLab/SalmonMicrobialGenomeAtlas_SMGA), a genome-scale metabolic model of Photobacterium phosphoreum: 17 reactions and 17 genes.
The model file names no subsystems; reactions are grouped by the subsystem or pathway that their identifiers have in BiGG, VMH, KEGG or MetaCyc, so a group may be only a fragment of its pathway.

- 2-Oxoglutarate + L-Tyrosine <=> L-Glutamate + p-hydroxyphenylpyruvate in the cytosol_0. L-Tyrosine:2-oxoglutarate aminotransferase (EC 2.6.1.1, 2.6.1.5, 2.6.1.57), encoded by (Photobacterium_phosphoreum_S39_bc34__testmultiplegenomes.RAST.CDS.3848 or Photobacterium_phosphoreum_S39_bc34__testmultiplegenomes.RAST.CDS.713) or Photobacterium_phosphoreum_S39_bc34__testmultiplegenomes.RAST.CDS.912.
- Chorismate => Pyruvate + 4-Hydroxybenzoate in the cytosol_0. chorismate pyruvate-lyase (4-hydroxybenzoate-forming) (EC 4.1.3.40), encoded by Photobacterium_phosphoreum_S39_bc34__testmultiplegenomes.RAST.CDS.1952.
- 4-Hydroxybenzoate + Solanesyl diphosphate => PPi + H+ + Nonaprenyl-4-hydroxybenzoate in the cytosol_0. solanesyl-diphosphate:4-hydroxybenzoate nonaprenyltransferase (EC 2.5.1.39), encoded by Photobacterium_phosphoreum_S39_bc34__testmultiplegenomes.RAST.CDS.1953.
- 4-Hydroxybenzoate + Farnesylfarnesylgeraniol => PPi + H+ + 3-Octaprenyl-4-hydroxybenzoate in the cytosol_0. all trans octaprenyl diphosphate 4 hydroxybenzoate 3 octaprenyltransferase (EC 2.5.1.-, 2.5.1.39), encoded by Photobacterium_phosphoreum_S39_bc34__testmultiplegenomes.RAST.CDS.1953.
- H+ + 3-Octaprenyl-4-hydroxybenzoate => CO2 + 2-Octaprenylphenol in the cytosol_0. 3 octaprenyl 4 hydroxybenzoate carboxy lyase (EC 4.1.1.-), encoded by Photobacterium_phosphoreum_S39_bc34__testmultiplegenomes.RAST.CDS.1899.
- NADPH + O2 + H+ + 2-Octaprenylphenol => H2O + NADP + 2-Octaprenyl-6-hydroxyphenol in the cytosol_0. rxn03394 (EC 1.14.13.-), encoded by Photobacterium_phosphoreum_S39_bc34__testmultiplegenomes.RAST.CDS.2308.
- S-Adenosyl-L-methionine + 2-Octaprenyl-6-hydroxyphenol <=> S-Adenosyl-homocysteine + H+ + 2-Octaprenyl-6-methoxyphenol in the cytosol_0. S adenosyl L methionine 3 all trans octaprenylbenzene 1 2 diol 2 O methyltransferase (EC 2.1.1.222), encoded by Photobacterium_phosphoreum_S39_bc34__testmultiplegenomes.RAST.CDS.822 or Photobacterium_phosphoreum_S39_bc34__testmultiplegenomes.RAST.CDS.822.
- S-Adenosyl-L-methionine + 2-Octaprenyl-3-methyl-5-hydroxy-6-methoxy-1,4-benzoquinone <=> S-Adenosyl-homocysteine + H+ + Ubiquinone-8 in the cytosol_0. 3-demethylubiquinone-9 3-o-methyltransferase (EC 2.1.1.64), encoded by Photobacterium_phosphoreum_S39_bc34__testmultiplegenomes.RAST.CDS.822 or Photobacterium_phosphoreum_S39_bc34__testmultiplegenomes.RAST.CDS.822.
- NADPH + O2 + 2-Octaprenyl-6-methoxyphenol => H2O + NADP + H+ + 2-Octaprenyl-6-methoxy-1,4-benzoquinone in the cytosol_0. rxn03396 (EC 1.14.13.-), encoded by Photobacterium_phosphoreum_S39_bc34__testmultiplegenomes.RAST.CDS.2307.
- S-Adenosyl-L-methionine + 2-Octaprenyl-6-methoxy-1,4-benzoquinone => S-Adenosyl-homocysteine + H+ + 2-Octaprenyl-3-methyl-6-methoxy-1,4-benzoquinone in the cytosol_0. rxn03397_c0 (EC 2.1.1.201), encoded by Photobacterium_phosphoreum_S39_bc34__testmultiplegenomes.RAST.CDS.1775.
- NADPH + O2 + H+ + 2-Octaprenyl-3-methyl-6-methoxy-1,4-benzoquinone => H2O + NADP + 2-Octaprenyl-3-methyl-5-hydroxy-6-methoxy-1,4-benzoquinone in the cytosol_0. 2 Octaprenyl 3 methyl 6 methoxy 1 4 benzoquinone NADPH2 oxygen oxidoreductase (EC 1.14.13.-), encoded by Photobacterium_phosphoreum_S39_bc34__testmultiplegenomes.RAST.CDS.2502.
- Chorismate <=> Isochorismate in the cytosol_0. Chorismate hydroxymutase (EC 5.4.4.2, 5.4.99.6), encoded by Photobacterium_phosphoreum_S39_bc34__testmultiplegenomes.RAST.CDS.2676 or Photobacterium_phosphoreum_S39_bc34__testmultiplegenomes.RAST.CDS.2676.
- 2-Oxoglutarate + H+ + Isochorismate => CO2 + 2-Succinyl-5-enolpyruvyl-6-hydroxy-3-cyclohexene-1-carboxylate in the cytosol_0. 2 succinyl 5 enolpyruvyl 6 hydroxy 3 cyclohexene 1 carboxylate synthase (EC 2.2.1.9), encoded by Photobacterium_phosphoreum_S39_bc34__testmultiplegenomes.RAST.CDS.2677.
- 2-Succinyl-5-enolpyruvyl-6-hydroxy-3-cyclohexene-1-carboxylate => Pyruvate + SHCHC in the cytosol_0. 2-succinyl-6-hydroxy-2,4-cyclohexadiene-1-carboxylate synthase (EC 4.2.99.20), encoded by Photobacterium_phosphoreum_S39_bc34__testmultiplegenomes.RAST.CDS.2678.
- SHCHC => H2O + Succinylbenzoate in the cytosol_0. 1R 6R 6 hydroxy 2 succinylcyclohexa 2 4 diene 1 carboxylate hydrolyase 2 succinylbenzoate forming (EC 4.2.1.113), encoded by Photobacterium_phosphoreum_S39_bc34__testmultiplegenomes.RAST.CDS.2679.
- ATP + CoA + Succinylbenzoate => PPi + AMP + H+ + Succinylbenzoyl-CoA in the cytosol_0. O-Succinylbenzoate:CoA ligase (AMP-forming) (EC 6.2.1.26), encoded by Photobacterium_phosphoreum_S39_bc34__testmultiplegenomes.RAST.CDS.2680.
- H+ + Succinylbenzoyl-CoA => H2O + 1,4-Dihydroxy-2-naphthoyl-CoA in the cytosol_0. 4 2 carboxyphenyl 4 oxobutanoyl CoA dehydratase cyclizing (EC 4.1.3.36), encoded by Photobacterium_phosphoreum_S39_bc34__testmultiplegenomes.RAST.CDS.472.

Subsystem: Ubiquinone and other terpenoid-quinone biosynthesis